A KEGG organism pathway
Organism: Caenorhabditis remanei (nematode) (Eukaryotes > Animals > other Ecdysozoa > Nematodes)
Projected from a reference pathway through KEGG orthologs, so not all of it need apply to this organism.

Reaction sequence 1
(1) [Protein]-L-serine => (Xyl)1 (Ser)1. UDP-D-xylose + [Protein]-L-serine <=> UDP + G00154 (R05925, EC 2.4.2.26). Catalysed by protein xylosyltransferase: GCK72_019121, GCK72_019116.
(2) (Xyl)1 (Ser)1 => (Gal)1 (Xyl)1 (Ser)1. UDP-D-galactose + G00154 <=> UDP + G00155 (R05926, EC 2.4.1.133). Catalysed by xylosylprotein 4-beta-galactosyltransferase: GCK72_009513.
(3) (Gal)1 (Xyl)1 (Ser)1 => (Gal)2 (Xyl)1 (Ser)1. UDP-D-galactose + G00155 <=> UDP + G00156 (R05927, EC 2.4.1.134). Catalysed by galactosylxylosylprotein 3-beta-galactosyltransferase: GCK72_006770.
(4) (Gal)2 (Xyl)1 (Ser)1 => (Gal)2 (GlcA)1 (Xyl)1 (Ser)1. UDP-D-glucuronate + G00156 <=> UDP + G00157 (R05928, EC 2.4.1.135). Catalysed by galactosylgalactosylxylosylprotein 3-beta-glucuronosyltransferase 3: GCK72_003664.

Reaction sequence 2 (genes listed for only part of it)
(1) (Gal)2 (GlcA)1 (Xyl)1 (Ser)1 => (Gal)2 (GalNAc)1 (GlcA)1 (Xyl)1 (Ser)1. Reaction R05929. No gene is listed for this step.
(2) (Gal)2 (GalNAc)1 (GlcA)1 (Xyl)1 (Ser)1 => (Gal)2 (GalNAc)1 (GlcA)2 (Xyl)1 (Ser)1. UDP-D-glucuronate + G00158 <=> UDP + G00159 (R05931, EC 2.4.1.226). Catalysed by chondroitin polymerizing factor: GCK72_009340; chondroitin sulfate synthase: GCK72_000692.
(3) (Gal)2 (GalNAc)1 (GlcA)2 (Xyl)1 (Ser)1 => (Gal)2 (GalNAc)2 (GlcA)2 (Xyl)1 (Ser)1. UDP-N-acetyl-D-galactosamine + G00159 <=> UDP + G00160 (R05932, EC 2.4.1.175). Catalysed by chondroitin polymerizing factor: GCK72_009340; chondroitin sulfate synthase: GCK72_000692.

The pathway described above: Glycosaminoglycan biosynthesis - chondroitin sulfate / dermatan sulfate - Caenorhabditis remanei (nematode)
KEGG pathway crq00532
Class: Metabolism > Glycan biosynthesis and metabolism

Glycosaminoglycans (GAGs) are linear polysaccharide chains consisting of repeating disaccharide units and form proteglycans by covalently attaching to their core proteins. Chondroitin sulfate (CS) is a glycosaminoglycan with the disaccharide unit of beta-D-galactosamine (GalNAc) and beta-D-glucuronic acid (GlcA), and often modified with ester-linked sulfate at certain positions. Dermatan sulfate (DS) is a modified form of CS, in which a portion of D-glucuronate residues is epimerized to L-iduronates (IdoA). CS and DS are linked to serine residues in core proteins via a linkage tetrasaccharide formed by the transfer of xylose and three more residues. The assembly process of CS is initiated by transferring GalNAc residue to the linkage tetrasaccharide. The polymerization is catalyzed by bifunctional enzymes (chondroitin synthases) possessing both beta 1,3 glucuronosyltransferase and beta 1,4 N-acetylgalactosaminyltransferase activities. Chondroitin polymerization also requires the action of the chondroitin polymerizing factor. There are various O-sulfation patterns in CS and DS, where 4-O sulfation and 6-O sulfation of GalNAc and 2-O-sulfation of the uronic acids (GlcA / IdoA) are mainly found.

Modules complete in this genome
  Glycosaminoglycan biosynthesis, linkage tetrasaccharide (M00057)
